A KEGG organism pathway
Organism: Halosimplex litoreum (Prokaryotes > Archaea > Methanobacteriota > Halosimplex)
Genes are placed on KEGG's reference pathway by orthology. The organism may not use every step.

[Reactions]
* Chloroacetaldehyde => Chloroacetic acid. Chloroacetaldehyde + NAD+ + H2O <=> Chloroacetic acid + NADH + H+ (R05286, EC 1.2.1.3). Catalysed by aldehyde dehydrogenase (NAD+): I7X12_19715.
* trans-3-Chloro-2-propene-1-ol => trans-3-Chloroallyl aldehyde. trans-3-Chloro-2-propene-1-ol + NAD+ <=> trans-3-Chloroallyl aldehyde + NADH + H+ (R05233, EC 1.1.1.1). Catalysed by alcohol dehydrogenase: I7X12_03525, I7X12_09215, I7X12_20460.
* trans-3-Chloroallyl aldehyde => trans-3-Chloroacrylic acid. trans-3-Chloroallyl aldehyde + H2O <=> trans-3-Chloroacrylic acid + 2 H+ (R05237, EC 1.2.1.3). Catalysed by aldehyde dehydrogenase (NAD+): I7X12_19715.
* cis-3-Chloro-2-propene-1-ol => cis-3-Chloroallyl aldehyde. cis-3-Chloro-2-propene-1-ol + NAD+ <=> cis-3-Chloroallyl aldehyde + NADH + H+ (R05234, EC 1.1.1.1). Catalysed by alcohol dehydrogenase: I7X12_03525, I7X12_09215, I7X12_20460.
* cis-3-Chloroallyl aldehyde => cis-3-Chloroacrylic acid. cis-3-Chloroallyl aldehyde + H2O <=> cis-3-Chloroacrylic acid + 2 H+ (R05238, EC 1.2.1.3). Catalysed by aldehyde dehydrogenase (NAD+): I7X12_19715.

Name of this pathway: Chloroalkane and chloroalkene degradation - Halosimplex litoreum
KEGG pathway hlt00625
Class: Metabolism > Xenobiotics biodegradation and metabolism
